Pathway: O-Antigen nucleotide sugar biosynthesis - Sedimentisphaera cyanobacteriorum L21-RPul-D3
KEGG pathway pbu00541
Organism: Sedimentisphaera cyanobacteriorum L21-RPul-D3 (Prokaryotes > Bacteria > Planctomycetota > Sedimentisphaera)
Genes are placed on KEGG's reference pathway by orthology. The organism may not use every step.
Class: Metabolism > Glycan biosynthesis and metabolism

ADP-LDmanHep biosynthesis, sedoheptulose-7P => ADP-LDmanHep (module M00064, complete in this genome):
1) Sedoheptulose 7-phosphate <=> D-glycero-beta-D-manno-Heptose 7-phosphate (R05645, EC 5.3.1.28). Catalysed by D-sedoheptulose 7-phosphate isomerase: gmhA1 (L21SP3_00978).
2) D-glycero-beta-D-manno-Heptose 7-phosphate => D-glycero-beta-D-manno-Heptose 1,7-bisphosphate. ATP + D-glycero-beta-D-manno-Heptose 7-phosphate <=> ADP + D-glycero-beta-D-manno-Heptose 1,7-bisphosphate (R05646, EC 2.7.1.167). Catalysed by D-beta-D-heptose 7-phosphate kinase / D-beta-D-heptose 1-phosphate adenosyltransferase: hldE (L21SP3_00406).
3) D-glycero-beta-D-manno-Heptose 1,7-bisphosphate => D-glycero-beta-D-manno-Heptose 1-phosphate. D-glycero-beta-D-manno-Heptose 1,7-bisphosphate + H2O <=> D-glycero-beta-D-manno-Heptose 1-phosphate + Orthophosphate (R05647, EC 3.1.3.82). Catalysed by D-glycero-D-manno-heptose 1,7-bisphosphate phosphatase: L21SP3_00550.
4) D-glycero-beta-D-manno-Heptose 1-phosphate => ADP-D-glycero-beta-D-manno-heptose. ATP + D-glycero-beta-D-manno-Heptose 1-phosphate <=> Diphosphate + ADP-D-glycero-beta-D-manno-heptose (R05644, EC 2.7.7.70). Catalysed by D-beta-D-heptose 7-phosphate kinase / D-beta-D-heptose 1-phosphate adenosyltransferase: hldE.
5) ADP-D-glycero-beta-D-manno-heptose <=> ADP-L-glycero-beta-D-manno-heptose (R05176, EC 5.1.3.20). Catalysed by ADP-L-glycero-D-manno-heptose 6-epimerase: hldD (L21SP3_01264).

CMP-KDO biosynthesis, ribulose-5P => CMP-KDO (module M00063, complete in this genome):
1) D-Ribulose 5-phosphate <=> D-Arabinose 5-phosphate. D-Arabinose 5-phosphate <=> D-Ribulose 5-phosphate (R01530, EC 5.3.1.13). Catalysed by arabinose-5-phosphate isomerase: kdsD (L21SP3_01305).
2) D-Arabinose 5-phosphate => 3-Deoxy-D-manno-octulosonate 8-phosphate. 3-Deoxy-D-manno-octulosonate 8-phosphate + Orthophosphate <=> Phosphoenolpyruvate + D-Arabinose 5-phosphate + H2O (R03254, EC 2.5.1.55). Catalysed by 2-dehydro-3-deoxyphosphooctonate aldolase (KDO 8-P synthase): kdsA (L21SP3_00478).
3) 3-Deoxy-D-manno-octulosonate 8-phosphate => 3-Deoxy-D-manno-octulosonate. 3-Deoxy-D-manno-octulosonate 8-phosphate + H2O <=> 3-Deoxy-D-manno-octulosonate + Orthophosphate (R03350, EC 3.1.3.45). Catalysed by 3-deoxy-D-manno-octulosonate 8-phosphate phosphatase (KDO 8-P phosphatase): kdsC (L21SP3_01304).
4) 3-Deoxy-D-manno-octulosonate => CMP-3-deoxy-D-manno-octulosonate. CTP + 3-Deoxy-D-manno-octulosonate <=> Diphosphate + CMP-3-deoxy-D-manno-octulosonate (R03351, EC 2.7.7.38). Catalysed by 3-deoxy-manno-octulosonate cytidylyltransferase (CMP-KDO synthetase): kdsB (L21SP3_00594).

UDP-L-FucNAc biosynthesis, UDP-GlcNAc => UDP-L-FucNAc (module M00923, complete in this genome):
1) UDP-N-acetyl-alpha-D-glucosamine => UDP-2-acetamido-2,6-dideoxy-beta-L-arabino-hexos-4-ulose. UDP-N-acetyl-alpha-D-glucosamine <=> UDP-2-acetamido-2,6-dideoxy-beta-L-arabino-hexos-4-ulose + H2O (R09697, EC 4.2.1.115). Catalysed by UDP-N-acetylglucosamine 4,6-dehydratase: capD (L21SP3_00954).
2) UDP-2-acetamido-2,6-dideoxy-beta-L-arabino-hexos-4-ulose <=> UDP-2-acetamido-2,6-dideoxy-beta-L-lyxo-4-hexulose (R12553, EC 1.1.1.367). Catalysed by UDP-2-acetamido-2,6-beta-L-arabino-hexul-4-ose reductase: L21SP3_00953.
3) UDP-2-acetamido-2,6-dideoxy-beta-L-lyxo-4-hexulose => UDP-2-acetamido-2,6-dideoxy-beta-L-talose. UDP-2-acetamido-2,6-dideoxy-beta-L-lyxo-4-hexulose + NADPH + H+ <=> UDP-2-acetamido-2,6-dideoxy-beta-L-talose + NADP+ (R12552, EC 1.1.1.367). Catalysed by UDP-2-acetamido-2,6-beta-L-arabino-hexul-4-ose reductase: L21SP3_00953.
4) UDP-2-acetamido-2,6-dideoxy-beta-L-talose <=> UDP-N-acetyl-beta-L-fucosamine (R10676, EC 5.1.3.28). Catalysed by UDP-N-acetyl-L-fucosamine synthase: wbpI_1 (L21SP3_00952).

GDP-L-Fuc biosynthesis, GDP-Man => GDP-L-Fuc (module M01016, complete in this genome):
1) GDP-mannose => GDP-4-dehydro-6-deoxy-D-mannose. GDP-mannose <=> GDP-4-dehydro-6-deoxy-D-mannose + H2O (R00888, EC 4.2.1.47). Catalysed by GDPmannose 4,6-dehydratase: gmd (L21SP3_00961).
2) GDP-4-dehydro-6-deoxy-D-mannose => GDP-L-fucose. GDP-L-fucose + NADP+ <=> GDP-4-dehydro-6-deoxy-D-mannose + NADPH + H+ (R05692, EC 1.1.1.271). Catalysed by GDP-L-fucose synthase: fcl (L21SP3_00960).

GDP-DDmanHep biosynthesis, sedoheptulose-7P => GDP-DDmanHep (module M01028, partly present):
1) Sedoheptulose 7-phosphate <=> D-glycero-alpha-D-manno-Heptose 7-phosphate (R09769, EC 5.3.1.28). Catalysed by D-sedoheptulose 7-phosphate isomerase: gmhA1.
2) D-glycero-alpha-D-manno-Heptose 7-phosphate => D-glycero-alpha-D-manno-Heptose 1,7-bisphosphate. Reaction R09770. No gene is listed for this step.
3) D-glycero-alpha-D-manno-Heptose 1,7-bisphosphate => D-glycero-alpha-D-manno-Heptose 1-phosphate. D-glycero-alpha-D-manno-Heptose 1,7-bisphosphate + H2O <=> D-glycero-alpha-D-manno-Heptose 1-phosphate + Orthophosphate (R09771, EC 3.1.3.83). Catalysed by D-glycero-D-manno-heptose 1,7-bisphosphate phosphatase: L21SP3_00550.
4) D-glycero-alpha-D-manno-Heptose 1-phosphate => GDP-D-glycero-alpha-D-manno-heptose. Reaction R09772. No gene is listed for this step.

Further reactions:
- UDP-glucose => UDP-glucuronate. UDP-glucose + H2O + 2 NAD+ <=> UDP-glucuronate + 2 NADH + 2 H+ (R00286, EC 1.1.1.22). Catalysed by UDPglucose 6-dehydrogenase: tuaD (L21SP3_02255).
- UDP-N-acetyl-alpha-D-glucosamine => UDP-N-acetyl-2-amino-2-deoxy-D-glucuronate. UDP-N-acetyl-alpha-D-glucosamine + 2 NAD+ + H2O <=> UDP-N-acetyl-2-amino-2-deoxy-D-glucuronate + 2 NADH + 2 H+ (R00421, EC 1.1.1.136). Catalysed by UDP-N-acetyl-D-glucosamine dehydrogenase: wbpA (L21SP3_00972).
- UDP-N-acetyl-alpha-D-glucosamine <=> UDP-N-acetyl-D-mannosamine (R00420, EC 5.1.3.14). Catalysed by UDP-N-acetylglucosamine 2-epimerase (non-hydrolysing): wbpI_2 (L21SP3_01801).
- D-Mannose 1-phosphate <=> GDP-mannose. GTP + D-Mannose 1-phosphate <=> Diphosphate + GDP-mannose (R00885, EC 2.7.7.13). Catalysed by mannose-1-phosphate guanylyltransferase: rfbM (L21SP3_00099).
- N-Acetyl-alpha-D-glucosamine 1-phosphate => UDP-N-acetyl-alpha-D-glucosamine. UTP + N-Acetyl-alpha-D-glucosamine 1-phosphate <=> Diphosphate + UDP-N-acetyl-alpha-D-glucosamine (R00416, EC 2.7.7.23). Catalysed by UDP-N-acetylglucosamine/UDP-N-acetylgalactosamine diphosphorylase: L21SP3_00504.

Modules complete in this genome:
- CMP-KDO biosynthesis, ribulose-5P => CMP-KDO (M00063)
- ADP-LDmanHep biosynthesis, sedoheptulose-7P => ADP-LDmanHep (M00064)
- UDP-L-FucNAc biosynthesis, UDP-GlcNAc => UDP-L-FucNAc (M00923)
- GDP-L-Fuc biosynthesis, GDP-Man => GDP-L-Fuc (M01016)
